Pathway: Oxytocin signaling pathway - Macaca thibetana thibetana (Pere David's macaque)
KEGG pathway mthb04921
Organism: Macaca thibetana thibetana (Pere David's macaque) (Eukaryotes > Animals > Mammals > Primates)
Projected from a reference pathway through KEGG orthologs, so not all of it need apply to this organism.
Class: Organismal Systems > Endocrine system

Interactions and regulation (reference wiring, genes placed by orthology)
MAP2K5 activates MAPK7 by phosphorylation.
MAPK7 induces expression of PTGS2, MEF2C, JUN, CCND1, FOS and ELK1/126934689 [ELK1]/126944416 [ELK1].
OXT activates OXTR.
OXTR activates GNAQ, 126929358 [GNAS]/126929369 [GNAS], GNAI3 group (GNAI3, GNAI2, GNAI1, GNAO1) and CACNA1C group (CACNA1C, CACNA1D, CACNA1F, CACNA1S, CACNB1, CACNB2, CACNB3, CACNB4, CACNA2D1, CACNA2D2, CACNA2D3, CACNA2D4, CACNG1, CACNG2, CACNG3, CACNG4, CACNG5, CACNG6, CACNG7, CACNG8).
OXTR indirectly activates RHOA.
GNAQ activates HRAS/KRAS/NRAS and PLCB3 group (PLCB3, PLCB2, PLCB1, PLCB4).
GNAQ inhibits KCNJ2/KCNJ12/KCNJ14.
HRAS/KRAS/NRAS activates RAF1.
RAF1 activates MAP2K1/MAP2K2 by phosphorylation.
MAP2K1/MAP2K2 activates MAPK1/MAPK3 by phosphorylation.
MAPK1/MAPK3 activates PLA2G4C group (PLA2G4C, PLA2G4A, PLA2G4D, PLA2G4F, PLA2G4E, PLA2G4B) by phosphorylation.
MAPK1/MAPK3 induces expression of PTGS2, MEF2C, JUN, CCND1, FOS and ELK1/126934689 [ELK1]/126944416 [ELK1].
PLA2G4C group activates Arachidonate.
PLCB3 group activates Diacylglycerol and D-myo-Inositol 1,4,5-trisphosphate.
D-myo-Inositol 1,4,5-trisphosphate activates ITPR1/ITPR2/ITPR3.
Diacylglycerol activates PRKCA/PRKCB/PRKCG.
PRKCA/PRKCB/PRKCG activates CD38 and EEF2K.
PRKCA/PRKCB/PRKCG activates RAF1 by phosphorylation.
CD38 activates Cyclic ADP-ribose.
Cyclic ADP-ribose activates TRPM2 and RYR1/RYR2/RYR3.
EEF2K inhibits EEF2 by phosphorylation.
RHOA activates ROCK1/ROCK2.
ROCK1/ROCK2 inhibits PPP1CC group (PPP1CC, PPP1CB, PPP1CA, PPP1R12A, PPP1R12B, PPP1R12C) by phosphorylation.
PPP1CC group activates MYL6 group (MYL6, MYL6B, MYL9, 126935664 [MYL6], 126938402 [MYL6], 126946138 [MYL6]) by dephosphorylation.
GNAI3 group activates KCNJ3 group (KCNJ3, KCNJ6, KCNJ9, KCNJ5).
GNAI3 group inhibits ADCY1 group (ADCY1, ADCY2, ADCY3, ADCY4, ADCY5, ADCY6, ADCY7, ADCY8, ADCY9).
GNAI3 group indirectly activates PLCB3 group, PIK3CG/PIK3R5/PIK3R6 and SRC.
ADCY1 group activates 3',5'-Cyclic AMP.
3',5'-Cyclic AMP activates PRKACG/PRKACA/PRKACB.
PIK3CG/PIK3R5/PIK3R6 indirectly activates EGFR.
EGFR indirectly activates MAPK1/MAPK3.
MAPK1/MAPK3 induces expression of CDKN1A.
PLCB3 group indirectly activates EGFR.
SRC indirectly activates EGFR.
126929358 [GNAS]/126929369 [GNAS] activates ADCY1 group.
Calcium cation activates PRKCA/PRKCB/PRKCG and CALM2 group (CALM2, CALM3, CALML6, CALML4, CALM1, CALML5, CALML3, 126951481 [CALM], 126961592 [CALM]).
CALM2 group activates PPP3CA group (PPP3CA, PPP3CC, PPP3CB, PPP3R1, PPP3R2), CAMKK2, CAMK1 group (CAMK1, CAMK1G, CAMK1D, CAMK2B, CAMK2D, CAMK2A, CAMK2G, CAMK4) and MYLK3 group (MYLK3, MYLK, MYLK4, MYLK2).
PPP3CA group activates NFATC1 group (NFATC1, NFATC2, NFATC3, NFATC4) by dephosphorylation.
NFATC1 group induces expression of PTGS2, RGS2 and RCAN1.
CAMK1 group activates NOS3.
NOS3 activates Nitric oxide.
Nitric oxide activates GUCY1A2 group (GUCY1A2, GUCY1A1, GUCY1B1, 126940428 [GUCY1B]).
GUCY1A2 group activates 3',5'-Cyclic GMP.
CAMKK2 activates PRKAA2 group (PRKAA2, PRKAA1, PRKAB1, PRKAB2, PRKAG1, PRKAG3, PRKAG2).
MYLK3 group activates MYL6 group by phosphorylation.
NPPA activates NPR1/NPR2.
NPR1/NPR2 activates 3',5'-Cyclic GMP.
ACTG1 group (ACTG1, ACTB, 126932601 [ACTB_G1], 126958358 [ACTB_G1]) binds MYL6 group.

Genes
MYLK3 (126944161): myosin-light-chain kinase [K00907; EC 2.7.11.18]
MYLK (126949090): myosin-light-chain kinase [K00907; EC 2.7.11.18]
MYLK4 (126952526): myosin-light-chain kinase [K00907; EC 2.7.11.18]
MYLK2 (126964202): myosin-light-chain kinase [K00907; EC 2.7.11.18]
CD38 (126955271): ADP-ribosyl cyclase\/cyclic ADP-ribose hydrolase 1 [K01242; EC 3.2.2.6, 2.4.99.20]
CALM2 (126934255): calmodulin-2 [K02183]
CALM3 (126943484): calmodulin-3 isoform X1 [K02183]
126951481: calmodulin-1-like [K02183]
CALML6 (126952282): calmodulin-like protein 6 [K02183]
CALML4 (126958173): LOW QUALITY PROTEIN: calmodulin-like protein 4 [K02183]
CALM1 (126959699): calmodulin-1 isoform X1 [K02183]
126961592: calmodulin-1-like [K02183]
CALML5 (126962311): calmodulin-like protein 5 [K02183]
CALML3 (126962328): calmodulin-like protein 3 [K02183]
PRKCA (126938340): protein kinase C alpha type isoform X1 [K02677; EC 2.7.11.13]
HRAS (126935869): GTPase HRas isoform X1 [K02833]
EEF2 (126942508): elongation factor 2 [K03234]
OXTR (126947698): oxytocin receptor [K04229]
PRKACG (126937647): cAMP-dependent protein kinase catalytic subunit gamma [K04345; EC 2.7.11.11]
PRKACA (126942437): cAMP-dependent protein kinase catalytic subunit alpha isoform X1 [K04345; EC 2.7.11.11]
PRKACB (126963591): cAMP-dependent protein kinase catalytic subunit beta isoform X1 [K04345; EC 2.7.11.11]
PPP3CA (126954988): protein phosphatase 3 catalytic subunit alpha isoform X1 [K04348; EC 3.1.3.16]
PPP3CC (126961264): serine\/threonine-protein phosphatase 2B catalytic subunit gamma isoform isoform X1 [K04348; EC 3.1.3.16]
PPP3CB (126962430): serine\/threonine-protein phosphatase 2B catalytic subunit beta isoform isoform X1 [K04348; EC 3.1.3.16]
EGFR (126950202): epidermal growth factor receptor [K04361; EC 2.7.10.1]
RAF1 (126949054): RAF proto-oncogene serine/threonine-protein kinase [K04366; EC 2.7.11.1]
MAP2K1 (126957976): mitogen-activated protein kinase kinase 1 [K04368; EC 2.7.12.2]
MAP2K2 (126942673): mitogen-activated protein kinase kinase 2 [K04369; EC 2.7.12.2]
MAPK1 (126929669): mitogen-activated protein kinase 1 [K04371; EC 2.7.11.24]
MAPK3 (126944456): mitogen-activated protein kinase 3 isoform X1 [K04371; EC 2.7.11.24]
126934689: ETS domain-containing protein Elk-1 [K04375]
126944416: ETS domain-containing protein Elk-1 [K04375]
ELK1 (126945587): ETS domain-containing protein Elk-1 [K04375]
FOS (126959543): protein c-Fos [K04379]
NFATC1 (126941512): nuclear factor of activated T-cells, cytoplasmic 1 [K04446]
JUN (126962798): transcription factor AP-1 [K04448]
MEF2C (126957487): MADS-box transcription enhancer factor 2C [K04454]
MAP2K5 (126958153): mitogen-activated protein kinase kinase 5 [K04463; EC 2.7.12.2]
MAPK7 (126939027): mitogen-activated protein kinase 7 [K04464; EC 2.7.11.24]
CCND1 (126935963): G1/S-specific cyclin-D1 [K04503]
RHOA (126948741): transforming protein RhoA [K04513]
ROCK1 (126941287): rho-associated protein kinase 1 isoform X1 [K04514; EC 2.7.11.39]
CAMK2B (126950160): calcium/calmodulin-dependent protein kinase (CaM kinase) II [K04515; EC 2.7.11.17]
CAMK2D (126955622): calcium/calmodulin-dependent protein kinase (CaM kinase) II [K04515; EC 2.7.11.17]
CAMK2A (126956598): calcium/calmodulin-dependent protein kinase (CaM kinase) II [K04515; EC 2.7.11.17]
CAMK2G (126962427): calcium/calmodulin-dependent protein kinase (CaM kinase) II [K04515; EC 2.7.11.17]
GNAO1 (126943869): guanine nucleotide-binding protein G(o) subunit alpha [K04534]
GNAI3 (126929846): guanine nucleotide-binding protein G(i) subunit alpha [K04630]
GNAI2 (126948709): guanine nucleotide-binding protein G(i) subunit alpha [K04630]
GNAI1 (126949885): guanine nucleotide-binding protein G(i) subunit alpha [K04630]
126929358: guanine nucleotide-binding protein G(s) subunit alpha [K04632]
126929369: guanine nucleotide-binding protein G(s) subunit alpha [K04632]
GNAQ (126937577): guanine nucleotide-binding protein G(q) subunit alpha [K04634]
CACNA1C (126930225): voltage-dependent calcium channel L type alpha-1C [K04850]
CACNA1D (126948779): voltage-dependent calcium channel L type alpha-1D [K04851]
CACNA1F (126945535): voltage-dependent calcium channel L type alpha-1F [K04853]
CACNA1S (126939641): voltage-dependent calcium channel L type alpha-1S [K04857]
CACNA2D1 (126949899): voltage-dependent calcium channel alpha-2/delta-1 [K04858]
CACNA2D2 (126948632): voltage-dependent calcium channel alpha-2/delta-2 [K04859]
CACNA2D3 (126948780): voltage-dependent calcium channel alpha-2/delta-3 [K04860]
CACNA2D4 (126930228): voltage-dependent calcium channel alpha-2/delta-4 [K04861]
CACNB1 (126938447): voltage-dependent calcium channel beta-1 [K04862]
CACNB2 (126962937): voltage-dependent calcium channel beta-2 [K04863]
CACNB3 (126930167): voltage-dependent calcium channel beta-3 [K04864]
CACNB4 (126933022): voltage-dependent calcium channel beta-4 [K04865]
CACNG1 (126938366): voltage-dependent calcium channel gamma-1 [K04866]
CACNG2 (126963748): voltage-dependent calcium channel gamma-2 [K04867]
CACNG3 (126944396): voltage-dependent calcium channel gamma-3 [K04868]
CACNG4 (126938360): voltage-dependent calcium channel gamma-4 [K04869]
CACNG5 (126938362): voltage-dependent calcium channel gamma-5 [K04870]
CACNG6 (126943339): voltage-dependent calcium channel gamma-6 [K04871]
CACNG7 (126943336): voltage-dependent calcium channel gamma-7 [K04872]
CACNG8 (126941688): voltage-dependent calcium channel gamma-8 [K04873]
ITPR1 (126947659): inositol 1,4,5-trisphosphate receptor type 1 isoform X1 [K04958]
ITPR2 (126930046): inositol 1,4,5-triphosphate receptor type 2 [K04959]
ITPR3 (126952707): inositol 1,4,5-trisphosphate receptor type 3 [K04960]
RYR1 (126941959): ryanodine receptor 1 isoform X1 [K04961]
RYR2 (126942683): ryanodine receptor 2 [K04962]
RYR3 (126958870): ryanodine receptor 3 [K04963]
TRPM2 (126950613): transient receptor potential cation channel subfamily M member 2 [K04977; EC 3.6.1.13]
KCNJ2 (126938258): potassium inwardly-rectifying channel subfamily J member 2 [K04996]
KCNJ3 (126932833): potassium inwardly-rectifying channel subfamily J member 3 [K04997]
KCNJ5 (126934965): potassium inwardly-rectifying channel subfamily J member 5 [K04999]
KCNJ6 (126950710): potassium inwardly-rectifying channel subfamily J member 6 [K05000]
KCNJ9 (126935820): potassium inwardly-rectifying channel subfamily J member 9 [K05002]
KCNJ12 (126939040): potassium inwardly-rectifying channel subfamily J member 12/18 [K05005]
KCNJ14 (126943576): potassium inwardly-rectifying channel subfamily J member 14 [K05007]
OXT (126929416): oxytocin-neurophysin 1 [K05243]
126932601: actin, cytoplasmic 2 [K05692]
ACTG1 (126939111): actin, cytoplasmic 2 [K05692]
ACTB (126950494): actin, cytoplasmic 1 isoform X1 [K05692]
126958358: LOW QUALITY PROTEIN: actin-like [K05692]
SRC (126964210): proto-oncogene tyrosine-protein kinase Src isoform X1 [K05704; EC 2.7.10.2]
PLCB3 (126935554): 1-phosphatidylinositol 4,5-bisphosphate phosphodiesterase beta-3 [K05858; EC 3.1.4.11]
PLCB2 (126959796): 1-phosphatidylinositol 4,5-bisphosphate phosphodiesterase beta-2 isoform X1 [K05858; EC 3.1.4.11]
PLCB1 (126964414): 1-phosphatidylinositol 4,5-bisphosphate phosphodiesterase beta-1 isoform X1 [K05858; EC 3.1.4.11]
PLCB4 (126964415): 1-phosphatidylinositol 4,5-bisphosphate phosphodiesterase beta-4 isoform X1 [K05858; EC 3.1.4.11]
CAMK4 (126956231): calcium/calmodulin-dependent protein kinase IV [K05869; EC 2.7.11.17]
PPP3R1 (126934067): calcineurin subunit B type 1 isoform X1 [K06268]
PPP3R2 (126937786): calcineurin subunit B type 2 [K06268]
PPP1CC (126931492): serine\/threonine-protein phosphatase PP1-gamma catalytic subunit [K06269; EC 3.1.3.16]
PPP1CB (126933834): serine\/threonine-protein phosphatase PP1-beta catalytic subunit [K06269; EC 3.1.3.16]
PPP1CA (126935389): serine\/threonine-protein phosphatase PP1-alpha catalytic subunit [K06269; EC 3.1.3.16]
PPP1R12A (126931234): protein phosphatase 1 regulatory subunit 12A isoform X1 [K06270]
CDKN1A (126952813): cyclin-dependent kinase inhibitor 1A [K06625]
PRKAA2 (126932625): 5'-AMP-activated protein kinase catalytic subunit alpha-2 isoform X1 [K07198; EC 2.7.11.31]
PRKAA1 (126956450): 5'-AMP-activated protein kinase catalytic subunit alpha-1 isoform X1 [K07198; EC 2.7.11.31]
PRKAB1 (126930676): 5'-AMP-activated protein kinase, regulatory beta subunit [K07199]
PRKAB2 (126932421): 5'-AMP-activated protein kinase, regulatory beta subunit [K07199]
PRKAG1 (126930179): 5'-AMP-activated protein kinase, regulatory gamma subunit [K07200]
PRKAG3 (126932994): 5'-AMP-activated protein kinase, regulatory gamma subunit [K07200]
PRKAG2 (126951597): 5'-AMP-activated protein kinase, regulatory gamma subunit [K07200]
CAMKK2 (126930629): calcium/calmodulin-dependent protein kinase kinase 2 [K07359; EC 2.7.11.17]
KRAS (126931572): GTPase KRas [K07827]
NRAS (126930824): GTPase NRas [K07828]
ADCY1 (126950155): adenylate cyclase 1 [K08041; EC 4.6.1.1]
ADCY2 (126956053): adenylate cyclase 2 [K08042; EC 4.6.1.1]
ADCY3 (126933644): adenylate cyclase 3 [K08043; EC 4.6.1.1]
ADCY4 (126958798): adenylate cyclase 4 [K08044; EC 4.6.1.1]
ADCY5 (126949094): adenylate cyclase 5 [K08045; EC 4.6.1.1]
ADCY6 (126930150): adenylate cyclase 6 [K08046; EC 4.6.1.1]
ADCY7 (126944901): adenylate cyclase 7 [K08047; EC 4.6.1.1]
ADCY8 (126961343): adenylate cyclase 8 [K08048; EC 4.6.1.1]
ADCY9 (126944580): adenylate cyclase 9 [K08049; EC 4.6.1.1]
EEF2K (126944492): elongation factor 2 kinase [K08292; EC 2.7.11.20]
CAMK1 (126947719): calcium/calmodulin-dependent protein kinase I [K08794; EC 2.7.11.17]
CAMK1G (126949037): calcium/calmodulin-dependent protein kinase I [K08794; EC 2.7.11.17]
CAMK1D (126962373): calcium/calmodulin-dependent protein kinase I [K08794; EC 2.7.11.17]
PTGS2 (126950108): prostaglandin-endoperoxide synthase 2 [K11987; EC 1.14.99.1]
GUCY1A2 (126936202): guanylate cyclase soluble subunit alpha [K12318; EC 4.6.1.2]
GUCY1A1 (126955073): guanylate cyclase soluble subunit alpha [K12318; EC 4.6.1.2]
126940428: guanylate cyclase soluble subunit beta [K12319; EC 4.6.1.2]
GUCY1B1 (126955075): guanylate cyclase soluble subunit beta [K12319; EC 4.6.1.2]
NPR1 (126933142): atrial natriuretic peptide receptor 1 isoform X1 [K12323; EC 4.6.1.2]
NPR2 (126938027): atrial natriuretic peptide receptor 2 isoform X1 [K12324; EC 4.6.1.2]
PPP1R12B (126938525): protein phosphatase 1 regulatory subunit 12B isoform X1 [K12329]
NPPA (126953662): natriuretic peptides A isoform X1 [K12334]
MYL6 (126931221): LOW QUALITY PROTEIN: myosin light polypeptide 6 [K12751]
MYL6B (126931226): myosin light chain 6B [K12751]
126935664: myosin light polypeptide 6-like [K12751]
126938402: myosin light polypeptide 6-like [K12751]
126946138: myosin light polypeptide 6 [K12751]
MYL9 (126964307): myosin regulatory light polypeptide 9 [K12755]
NOS3 (126951570): nitric-oxide synthase, endothelial [K13242; EC 1.14.13.39]
PLA2G4C (126943448): cytosolic phospholipase A2 [K16342; EC 3.1.1.4]
PLA2G4A (126950100): cytosolic phospholipase A2 [K16342; EC 3.1.1.4]
PLA2G4D (126959281): cytosolic phospholipase A2 [K16342; EC 3.1.1.4]
PLA2G4F (126959808): cytosolic phospholipase A2 [K16342; EC 3.1.1.4]
PLA2G4E (126959810): cytosolic phospholipase A2 [K16342; EC 3.1.1.4]
PLA2G4B (126959812): cytosolic phospholipase A2 [K16342; EC 3.1.1.4]
NFATC2 (126964374): nuclear factor of activated T-cells, cytoplasmic 2 [K17332]
NFATC3 (126944052): nuclear factor of activated T-cells, cytoplasmic 3 [K17333]
NFATC4 (126958114): nuclear factor of activated T-cells, cytoplasmic 4 [K17334]
ROCK2 (126933801): rho-associated protein kinase 2 [K17388; EC 2.7.11.39]
PPP1R12C (126943194): protein phosphatase 1 regulatory subunit 12C isoform X1 [K17457]
RCAN1 (126950725): calcipressin-1 isoform X1 [K17901]
RGS2 (126949990): regulator of G-protein signaling 2 [K18154]
PRKCB (126944386): classical protein kinase C beta type [K19662; EC 2.7.11.13]
PRKCG (126943319): classical protein kinase C gamma type [K19663; EC 2.7.11.13]
PIK3CG (126951240): phosphatidylinositol 4,5-bisphosphate 3-kinase catalytic subunit gamma isoform [K21289; EC 2.7.1.153]
PIK3R5 (126939669): phosphoinositide 3-kinase regulatory subunit 5 isoform X1 [K21290]
PIK3R6 (126939670): phosphoinositide 3-kinase regulatory subunit 6 [K21290]
